L-cysteine biosynthesis in Streptomyces alboflavus

Class: Amino-acid biosynthesis. Proteins placed by automatic annotation (unreviewed entries).

Sub-pathway: L-cysteine from L-homocysteine and L-serine
Step 1 of 2: cystathionine beta-synthase (EC 4.2.1.22). Genes: SMD44_03430 (A0A1Z1WC40)
  L-homocysteine + L-serine = L,L-cystathionine + H2O [RHEA:10112]
